Reactions with no subsystem in Penicillium steckii (part 3 of 6)
Subsystem of Psteckii (Penicillium-GEMs), a genome-scale metabolic model of Penicillium steckii. It holds 1023 reactions and 771 genes.

416. no name ENZRXN0-256 (SELENOCYSTEINE-LYASE-RXN)
   a reduced electron acceptor + L-selenocysteine -> selenide + 2 H+ + L-alanine + an oxidized electron acceptor  (CCO-CYTOSOL)
   Genes: PENSP13T00000009334

417. Branched-chain acyl-CoA dehydrogenase (2-MEBUCOA-FAD-RXN)
   an oxidized electron acceptor + 2-methylbutanoyl-CoA <-> a reduced electron acceptor + (E)-2-methylcrotonoyl-CoA  (CCO-CYTOSOL)
   Genes: PENSP13T00000001599

418. no name ENZRXN-18853 (RXN-12226)
   oxygen + a reduced electron acceptor + alpha-carotene -> H2O + an oxidized electron acceptor + alpha-cryptoxanthin  (CCO-CYTOSOL)
   Genes: PENSP13T00000002098

419. no name ENZRXN-18447 (RXN-11915)
   citronellyll-CoA + an oxidized electron acceptor -> a reduced electron acceptor + cis-geranyl-CoA  (CCO-CYTOSOL)
   Genes: PENSP13T00000003024 or PENSP13T00000004404 or PENSP13T00000004698 or PENSP13T00000006568

420. no name ENZRXN-19417 (RXN-8340)
   GTP + a reduced electron acceptor + S-adenosyl-L-methionine -> H+ + 5'-deoxyadenosine + L-methionine + an oxidized electron acceptor + (8S)-3',8-cyclo-7,8-dihydroguanosine 5'-triphosphate  (CCO-CYTOSOL)
   Genes: PENSP13T00000009881

421. L-alanine:tRNA(Ala) ligase (AMP-forming) (r0763)
   ATP + transfer RNA + L-alanine -> AMP + an L-alanyl-[tRNAala] + diphosphate  (CCO-CYTOSOL)
   Genes: PENSP13T00000008853

422. no name _3-OXOACID-COA-TRANSFERASE-RXN (3-OXOACID-COA-TRANSFERASE-RXN)
   succinyl-CoA + a 3-oxo acid <-> a 3-oxoacyl-CoA + succinate  (CCO-CYTOSOL)
   Genes: PENSP13T00000000212 or PENSP13T00000001615 or PENSP13T00000007583

423. no name _2.8.3.13-RXN (2.8.3.13-RXN)
   succinyl-CoA + 3-hydroxy-3-methylglutarate <-> (S)-3-hydroxy-3-methylglutaryl-CoA + succinate  (CCO-CYTOSOL)
   Genes: PENSP13T00000004779 or PENSP13T00000006589 or PENSP13T00000008230

424. no name ENZRXN-14526 (SUCCINATE--COA-LIGASE-GDP-FORMING-RXN_2)
   succinate + GTP + CoA <-> phosphate + succinyl-CoA + GDP  (CCO-CYTOSOL)
   Genes: PENSP13T00000006834

425. no name RXN-13186 (RXN-13186)
   H+ + 2 oxygen + 2 2-oxoglutarate + a [protein] N6,N6-dimethyl-L-lysine -> 2 CO2 + 2 succinate + 2 formaldehyde + a [protein]-L-lysine  (CCO-CYTOSOL)
   Genes: PENSP13T00000010141

426. L-glutamate:NADP+ oxidoreductase (deaminating) (r0553)
   NADPH + ammonia + 2-oxoglutarate -> NADP+ + L-glutamate + H2O  (CCO-CYTOSOL)
   Genes: PENSP13T00000002857 or PENSP13T00000009832

427. no name GLUTAMATE-1-KINASE-RXN (GLUTAMATE-1-KINASE-RXN)
   ATP + L-glutamate <-> ADP + alpha-L-glutamyl phosphate  (CCO-CYTOSOL)
   Genes: PENSP13T00000006888

428. gamma-glutamyl phosphate reductase (r0574)
   NADPH + alpha-L-glutamyl phosphate -> L-glutamate-5-semialdehyde + phosphate + NADP+  (CCO-CYTOSOL)
   Genes: PENSP13T00000008259

429. no name ENZRXN-1381 (ORNITHINE--OXO-ACID-AMINOTRANSFERASE-RXN)
   a 2-oxo carboxylate + L-ornithine <-> L-glutamate-5-semialdehyde + a standard alpha amino acid  (CCO-CYTOSOL)
   Genes: PENSP13T00000006343

430. no name ENZRXN-20453 (2.6.1.57-RXN)
   2-oxoglutarate + an aromatic amino acid <-> an aromatic oxo-acid + L-glutamate  (CCO-CYTOSOL)
   Genes: PENSP13T00000007185

431. no name ENZRXN-22108 (RXN-14880)
   2-oxoglutarate + H+ + L-ornithine + NADPH <-> NADP+ + H2O + ornaline  (CCO-CYTOSOL)
   Genes: PENSP13T00000003864

432. no name RXN-14822 (RXN-14822)
   (R)-mecoprop + 2-oxoglutarate + oxygen -> 2-methyl-4-chlorophenol + succinate + pyruvate + CO2  (CCO-CYTOSOL)
   Genes: PENSP13T00000002601

433. sphingosine hydroxylase/ syringomycin response protein 2 (r0264)
   NADPH + oxygen + sphinganine (C20) -> NADP+ + phytosphingosine (C20)  (CCO-CYTOSOL)
   Genes: PENSP13T00000007338

434. ceramide synthase (r0269)
   phytosphingosine (C20) + stearoyl-CoA -> cerebrin 1 (comp. C) + CoA  (CCO-CYTOSOL)
   Genes: PENSP13T00000001686

435. no name ENZRXN-17400 (GALACTOSE-OXIDASE-RXN)
   oxygen + D-galactopyranose -> D-galacto-hexodialdose + hydrogen peroxide  (CCO-CYTOSOL)
   Genes: PENSP13T00000004943

436. no name ENZRXN-18097 (RXN-9598)
   a monoamine + oxygen + H+ + H2O -> hydrogen peroxide + an aldehyde + a primary amine  (CCO-CYTOSOL)
   Genes: PENSP13T00000004022

437. no name ENZRXN-19500 (PYRUVATE-DECARBOXYLASE-RXN)
   H+ + a 2-oxo carboxylate <-> an aldehyde + CO2  (CCO-CYTOSOL)
   Genes: PENSP13T00000001323 or PENSP13T00000004101 or PENSP13T00000005720

438. no name ENZRXN-21760 (ALCOHOL-DEHYDROG-GENERIC-RXN)
   NAD+ + a primary alcohol <-> an aldehyde + H+ + NADH  (CCO-CYTOSOL)
   Genes: PENSP13T00000005609 or PENSP13T00000009569

439. no name ENZRXN66-2201 (ALDHDEHYDROG-RXN)
   an aldehyde + H2O + NAD+ -> 2 H+ + NADH + a carboxylate  (CCO-CYTOSOL)
   Genes: PENSP13T00000001598 or PENSP13T00000003358 or PENSP13T00000003363 or PENSP13T00000007070 or PENSP13T00000008717 or PENSP13T00000009276 or PENSP13T00000009773 or PENSP13T00000010053

440. acyl-CoA:6-APA acyltransferase (r0802)
   H2O + isopenicillin N + hexanoyl-CoA -> CoA + L-2-aminoadipate + hexanoylpenicillin  (CCO-PERI-BAC)
   Genes: PENSP13T00000006596

441. no name ENZRXN-18759 (RXN-12116)
   an N-acylphosphatidylethanolamine + H2O -> H+ + a 1,2-diacyl-sn-glycerol 3-phosphate + an N-acylethanolamine  (CCO-CYTOSOL)
   Genes: PENSP13T00000003927

442. no name ENZRXN0-7740 (HISTIDPHOS-RXN_2)
   L-histidinol-phosphate + H2O -> phosphate + histidinol  (CCO-CYTOSOL)
   Genes: PENSP13T00000001381

443. no name RXN-8001 (RXN-8001)
   2 NAD+ + histidinol + H2O -> L-histidine + 2 NADH + 3 H+  (CCO-CYTOSOL)
   Genes: PENSP13T00000000017

444. no name RXN-14438 (RXN-14438)
   S-adenosyl-L-methionine + L-histidine -> H+ + S-adenosyl-L-homocysteine + Nalpha-methyl-L-histidine  (CCO-CYTOSOL)
   Genes: PENSP13T00000006560

445. L-histidine:tRNA(His) ligase (AMP-forming) (r0780)
   ATP + transfer RNA + L-histidine -> an L-histidyl-[tRNAhis] + AMP + diphosphate  (CCO-CYTOSOL)
   Genes: PENSP13T00000001538

446. no name RXN-17510 (RXN-17510)
   methylglyoxal + H2O + oxygen -> pyruvate + H+ + hydrogen peroxide  (CCO-CYTOSOL)

447. no name ENZRXN-24995 (RNA-LIGASE-ATP-RXN)
   a 5'-phospho-ribonucleoside-[RNA] + ATP + an [RNA]-3'-hydroxyl -> diphosphate + a ribonucleic acid + AMP  (CCO-CYTOSOL)
   Genes: PENSP13T00000005523

448. no name ENZRXN0-7740 (HISTIDPHOS-RXN_1)
   L-histidinol-phosphate + H2O -> histidinol + phosphate  (CCO-PERI-BAC)
   Genes: PENSP13T00000001381

449. phosphatidylglycerol cholinephosphohydrolase (r0310)
   an L-1-phosphatidyl-sn-glycerol + H2O -> sn-glycerol 3-phosphate + a 1,2-diacyl-sn-glycerol  (CCO-CYTOSOL)
   Genes: PENSP13T00000009206

450. no name ENZRXN-18498 (RXN-12005)
   ATP + a [protein]-N6-D-fructosyl-L-lysine <-> a [protein]-N6-(3-O-phospho-D-fructosyl)-L-lysine + H+ + ADP  (CCO-CYTOSOL)
   Genes: PENSP13T00000009503

451. ATP:AMP phosphotransferase (r0374)
   2 ADP <-> AMP + ATP  (CCO-CYTOSOL)
   Genes: PENSP13T00000000732

452. peroxyureidoacrylate/ureidoacrylate amidohydrolase (RXN-12896)
   H2O + (Z)-2-methylureidoacrylate peracid <-> (Z)-2-methyl-peroxyaminoacrylate + carbamate + H+  (CCO-CYTOSOL)
   Genes: PENSP13T00000008632

453. no name ENZRXN-20246 (RXN-7904)
   ATP + CoA + a long-chain fatty acid -> AMP + a long-chain acyl-CoA + diphosphate  (CCO-CYTOSOL)
   Genes: PENSP13T00000000650 or PENSP13T00000009682

454. no name RXN-13754 (RXN-13754)
   C30 botryococcene + 2 S-adenosyl-L-methionine -> 2 S-adenosyl-L-homocysteine + 2 H+ + 3,20-dimethyl-1,2,21,22-tetradehydro-2,3,20,21-tetrahydrobotryococcene  (CCO-CYTOSOL)
   Genes: PENSP13T00000008502

455. no name ENZRXN-18591 (RXN-12056)
   H2O + a 3'-half-tRNA molecule with a 5'-OH end + a 5'-half-tRNA molecule with a 2',3'-cyclic phosphate end + 2 ATP -> ADP + AMP + 2 H+ + a 2'-phospho-[ligated tRNA] + diphosphate  (CCO-CYTOSOL)
   Genes: PENSP13T00000005523

456. no name ENZRXN0-7785 (RXN-14074)
   GTP + AMP <-> ADP + GDP  (CCO-CYTOSOL)
   Genes: PENSP13T00000000732 or PENSP13T00000010041

457. IPC synthase, mannosyl diphosphorylinositol ceramide synthase (r0284)
   cerebrin 2 + an L-1-phosphatidyl-inositol -> an inositol-phospho-alpha hydroxyphytoceramide  (CCO-CYTOSOL)
   Genes: PENSP13T00000001481

458. no name ENZRXN3O-385 (RXN3O-663)
   an inositol-phospho-alpha hydroxyphytoceramide + GDP-alpha-D-mannose -> H+ + a mannosyl-inositol-phospho-alpha hydroxyphytoceramide + GDP  (CCO-CYTOSOL)
   Genes: PENSP13T00000000915

459. no name ETHANOLAMINE-OXIDASE-RXN (ETHANOLAMINE-OXIDASE-RXN)
   ethanolamine + oxygen + H2O -> ammonium + glycolaldehyde + hydrogen peroxide  (CCO-CYTOSOL)
   Genes: PENSP13T00000000474 or PENSP13T00000001158 or PENSP13T00000002901 or PENSP13T00000004273 or PENSP13T00000007081 or PENSP13T00000008055

460. 3-hydroxypalmitoyl-[acyl-carrier-protein] dehydratase (r0852)
   a (3R)-3-hydroxybutanoyl-[acp] <-> H2O + a crotonyl-[acp]  (CCO-CYTOSOL)
   Genes: PENSP13T00000010205

461. no name RXN-13999 (RXN-13999)
   a cytosine32 in tRNASer + S-adenosyl-L-methionine -> S-adenosyl-L-homocysteine + an N3-methylcytosine32 in tRNASer  (CCO-CYTOSOL)
   Genes: PENSP13T00000000619

462. no name ENZRXN0-4261 (RXN-11845)
   S-adenosyl-L-methionine + uridine2552 in 23S rRNA -> S-adenosyl-L-homocysteine + H+ + a 2'-O-methyluridine2552 in 23S rRNA  (CCO-CYTOSOL)
   Genes: PENSP13T00000004814

463. 1,4-alpha-D-glucan glucohydrolase (r0206)
   a glycogen + H2O -> alpha-D-glucopyranose  (CCO-EXTRACELLULAR)
   Genes: PENSP13T00000008260

464. no name ENZRXN-21930 (RXN-14610)
   ginsenoside Rc + H2O <-> D-glucopyranose + ginsenoside C-Mc1  (CCO-CYTOSOL)
   Genes: PENSP13T00000004500

465. no name ENZRXN-21931 (RXN-14612)
   ginsenoside C-Mc1 + H2O <-> D-glucopyranose + ginsenoside Mc  (CCO-CYTOSOL)
   Genes: PENSP13T00000004500

466. no name ENZRXN-21926 (RXN-14613)
   H2O + ginsenoside Rb3 <-> D-glucopyranose + ginsenoside C-Mx1  (CCO-CYTOSOL)
   Genes: PENSP13T00000004500

467. no name ENZRXN-21927 (RXN-14614)
   ginsenoside C-Mx1 + H2O <-> ginsenoside Mx + D-glucopyranose  (CCO-CYTOSOL)
   Genes: PENSP13T00000004500

468. no name ENZRXN-21937 (RXN-14615)
   (20S)-ginsenoside Rh2 + H2O <-> D-glucopyranose + protopanaxadiol  (CCO-CYTOSOL)
   Genes: PENSP13T00000004500

469. no name ENZRXN-21909 (RXN-14608)
   ginsenoside Rb2 + H2O <-> D-glucopyranose + ginsenoside C-O  (CCO-CYTOSOL)
   Genes: PENSP13T00000004500

470. no name ENZRXN-21910 (RXN-14609)
   ginsenoside C-O + H2O <-> ginsenoside C-Y + D-glucopyranose  (CCO-CYTOSOL)
   Genes: PENSP13T00000004500

471. no name ENZRXN-21929 (RXN-11134)
   H2O + gypenoside XVII <-> gypenoside LXXV + D-glucopyranose  (CCO-CYTOSOL)
   Genes: PENSP13T00000004500

472. no name RIBOFLAVIN-PHOSPHOTRANSFERASE-RXN (RIBOFLAVIN-PHOSPHOTRANSFERASE-RXN)
   riboflavin + alpha-D-glucopyranose 1-phosphate <-> D-glucopyranose + FMN  (CCO-CYTOSOL)

473. no name ENZRXN0-6265 (RXN0-5187_2)
   H2O + FMN -> riboflavin + phosphate  (CCO-CYTOSOL)
   Genes: PENSP13T00000010167

474. no name _3.1.13.4-RXN (3.1.13.4-RXN)
   a mRNA with poly(A) tail + H2O -> AMP + an mRNA  (CCO-CYTOSOL)
   Genes: PENSP13T00000006954

475. no name ENZRXN-17149 (RXN-10967)
   H2O + 5',5'''-diadenosine hexaphosphate <-> AMP + adenosine pentaphosphate + H+  (CCO-CYTOSOL)
   Genes: PENSP13T00000004961

476. no name ENZRXN-19337 (RXN-12503)
   5'-phospho-ribonucleotide-[tRNAHis] + H+ + ATP -> 5'-(5'-diphosphoadenosine)-ribonucleotide-[tRNAHis] + diphosphate  (CCO-CYTOSOL)
   Genes: PENSP13T00000001035

477. no name ENZRXN-19336 (RXN-12504)
   5'-(5'-diphosphoadenosine)-ribonucleotide-[tRNAHis] + GTP -> H+ + 5'-triphospho-guanosine-ribonucleotide-[tRNAHis] + AMP  (CCO-CYTOSOL)
   Genes: PENSP13T00000001035

478. no name ENZRXN-21357 (CYTOCHROME-C-PEROXIDASE-RXN)
   2 a reduced c-type cytochrome + hydrogen peroxide + 2 H+ -> 2 H2O + 2 an oxidized c-type cytochrome  (CCO-CYTOSOL)
   Genes: PENSP13T00000004890

479. no name RXN-14554 (RXN-14554)
   a [protein]-L-cysteine + palmitoyl-CoA -> CoA + a [protein]-S-palmitoyl-L-cysteine  (CCO-CYTOSOL)
   Genes: PENSP13T00000003178 or PENSP13T00000004686 or PENSP13T00000005745 or PENSP13T00000010083

480. no name RXN-12727 (RXN-12727)
   a uridine38/39 in tRNA <-> a pseudouridine38/39 in tRNA  (CCO-CYTOSOL)
   Genes: PENSP13T00000006071

481. no name ENZRXN-23712 (RXN-16510)
   H2O + 4-deoxy-beta-D-gluc-4-enuronosyl-(1,4)-N-acetyl-D-galactosamine <-> 4-deoxy-L-threo-hex-4-enopyranuronate + N-acetyl-D-galactosamine  (CCO-CYTOSOL)
   Genes: PENSP13T00000008507

482. no name ENZRXN-23711 (RXN-16511)
   4-deoxy-beta-D-gluc-4-enuronosyl-(1,4)-N-acetyl--D-galactosamine 6-sulfate + H2O <-> N-acetyl-D-galactosamine 6-O-sulfate + 4-deoxy-L-threo-hex-4-enopyranuronate  (CCO-CYTOSOL)
   Genes: PENSP13T00000008507

483. no name APIOSE-1-REDUCTASE-RXN (APIOSE-1-REDUCTASE-RXN)
   D-Apiitol + NAD+ <-> NADH + H+ + D-apiose  (CCO-CYTOSOL)
   Genes: PENSP13T00000005349

484. no name _3.2.1.7-RXN (3.2.1.7-RXN)
   H2O + an inulin -> D-fructofuranose + a fructooligosaccharide  (CCO-CYTOSOL)
   Genes: PENSP13T00000008214

485. no name ENZRXN-19297 (RXN-12488)
   H2O + an L-Cysteine desulfurase with N-terminal prosequence -> an [L-cysteine desulfurase] + a peptide  (CCO-CYTOSOL)
   Genes: PENSP13T00000006883

486. 2-hydroxyphenylacetate:CoA ligase (r0808)
   2-hydroxyphenylacetate + ATP + CoA -> diphosphate + AMP + 2-hydroxyphenylacetyl-CoA  (CCO-PERI-BAC)
   Genes: PENSP13T00000009511 or PENSP13T00000009824

487. acyl-CoA:6-APA acyltransferase (r0801)
   2-hydroxyphenylacetyl-CoA + isopenicillin N + H2O -> 2-hydroxybenzylpenicillin + CoA + L-2-aminoadipate  (CCO-PERI-BAC)
   Genes: PENSP13T00000006596

488. no name _3.4.24.56-RXN (3.4.24.56-RXN)
   a polypeptide + H2O -> a peptide  (CCO-CYTOSOL)
   Genes: PENSP13T00000007076

489. no name ENZRXN66-775 (ACYLAMINOACYL-PEPTIDASE-RXN)
   an N-acylated peptide + H2O -> H+ + an N-acylated amino acid + a peptide  (CCO-CYTOSOL)
   Genes: PENSP13T00000009845

490. malate dehydrogenation (MALATE-DEH-RXN_2)
   NAD+ + (S)-malate <-> H+ + NADH + oxaloacetate  (CCO-MIT-LUM)
   Genes: PENSP13T00000004364 or PENSP13T00000006480

491. no name ENZRXN-20418 (RXN-13418)
   isethionate + FMNH2 + oxygen -> FMN + glycolaldehyde + H2O + 2 H+ + sulfite  (CCO-CYTOSOL)
   Genes: PENSP13T00000005327

492. L-isoleucine:tRNA(Ile) ligase (AMP-forming) (r0781)
   L-isoleucine + transfer RNA + ATP -> AMP + an L-isoleucyl-[tRNAile] + diphosphate  (CCO-CYTOSOL)
   Genes: PENSP13T00000003068

493. electron-transferring-flavoprotein dehydrogenase (r0126)
   ubiquinone + FADH2 -> FAD + an ubiquinol  (CCO-MIT-LUM)
   Genes: PENSP13T00000002788

494. ubiquinol oxidase (mitochondrial alternative oxidase (aox)) (r0116)
   an ubiquinol + 0.5 O2 mitochondrial -> ubiquinone + Water mitochondrion  (CCO-MIT-LUM)
   Genes: PENSP13T00000001544

495. no name ENZRXN-22135 (TRANS-PENTAPRENYLTRANSFERASE-RXN)
   3 isopentenyl diphosphate + (2E,6E)-farnesyl diphosphate <-> 3 diphosphate + ALL-TRANS-HEXAPRENYL-DIPHOSPHATE_CCO-CYTOSOL  (CCO-CYTOSOL)
   Genes: PENSP13T00000007547

496. no name ENZRXN-13451 (SUPEROX-DISMUT-RXN_1)
   superoxide + 2 H+ -> oxygen + hydrogen peroxide  (CCO-PERI-BAC)
   Genes: PENSP13T00000001851 or PENSP13T00000002464 or PENSP13T00000006247

497. no name PYRAZIN-ENZRXN (PYRAZIN-RXN)
   H2O + pyrazinamide -> pyrazine-2-carboxylate + ammonium  (CCO-CYTOSOL)
   Genes: PENSP13T00000008730

498. peroxisomal fatty-acyl coenzyme A oxidase (r0965)
   oxygen + lauroyl-CoA -> trans-dodec-2-enoyl-CoA + hydrogen peroxide  (CCO-PERI-BAC)
   Genes: PENSP13T00000004193 or PENSP13T00000007046

499. enoyl-CoA hydratase (r0966)
   H2O + trans-dodec-2-enoyl-CoA -> (S)-3-hydroxydodecanoyl-CoA  (CCO-PERI-BAC)
   Genes: PENSP13T00000003106

500. 3-hydroxyacyl-CoA dehydrogenase (r0967)
   NAD+ + (S)-3-hydroxydodecanoyl-CoA -> NADH + 3-oxododecanoyl-CoA  (CCO-PERI-BAC)
   Genes: PENSP13T00000005560

501. acetyl-CoA C-acyltransferase (r0968)
   3-oxododecanoyl-CoA + CoA -> decanoyl-CoA + acetyl-CoA  (CCO-PERI-BAC)
   Genes: PENSP13T00000003139 or PENSP13T00000009044

502. peroxisomal fatty-acyl coenzyme A oxidase (r0969)
   oxygen + decanoyl-CoA -> hydrogen peroxide + trans-dec-2-enoyl-CoA  (CCO-PERI-BAC)
   Genes: PENSP13T00000004193 or PENSP13T00000007046

503. no name ENZRXN66-1180 (2.1.1.77-RXN)
   a [protein]-L-beta-isoaspartate + S-adenosyl-L-methionine -> a protein L-beta-isoaspartate alpha-methyl ester + S-adenosyl-L-homocysteine  (CCO-CYTOSOL)
   Genes: PENSP13T00000004288

504. no name ENZRXN-17522 (RXN-11277_2)
   a 1,2-diacyl-sn-glycerol 3-diphosphate + H2O -> a 1,2-diacyl-sn-glycerol 3-phosphate + H+ + phosphate  (CCO-PERI-BAC)
   Genes: PENSP13T00000008088

505. no name ENZRXNMETA-19614 (RXN-801)
   ferulate + H+ <-> 4-vinylguaiacol + CO2  (CCO-CYTOSOL)
   Genes: PENSP13T00000000653 or PENSP13T00000007000

506. L-cysteine:[ThiI] sulfurtransferase (r0514)
   L-cysteine + an [L-cysteine desulfurase]-L-cysteine -> L-alanine + an [L-cysteine desulfurase] L-cysteine persulfide  (CCO-MIT-LUM)
   Genes: PENSP13T00000005111

507. L-tyrosine:tRNA(Tyr) ligase (AMP-forming) (r0788)
   transfer RNA + ATP + L-tyrosine -> diphosphate + an L-tyrosyl-[tRNAtyr] + AMP  (CCO-CYTOSOL)
   Genes: PENSP13T00000008547

508. no name _1.1.1.252-RXN (1.1.1.252-RXN)
   scytalone + NADP+ <-> 1,3,6,8-naphthalenetetrol + NADPH + H+  (CCO-CYTOSOL)
   Genes: PENSP13T00000002555

509. no name ENZRXN0-6260 (RXN-7607_2)
   IMP + H2O -> inosine + phosphate  (CCO-PERI-BAC)
   Genes: PENSP13T00000001414

510. no name ENZRXN0-6211 (RXN0-5107)
   H2O + dTTP <-> H+ + diphosphate + dTMP  (CCO-CYTOSOL)
   Genes: PENSP13T00000010450

511. no name ENZRXN-11216 (RXN0-1001_2)
   phytate + H2O -> D-myo-inositol (1,2,4,5,6)-pentakisphosphate + phosphate  (CCO-PERI-BAC)
   Genes: PENSP13T00000003757

512. no name ENZRXN-21925 (RXN-14602)
   a protopanaxadiol-type ginsenoside with two glucosyl residues at position 3 + 2 H2O -> a protopanaxadiol-type ginsenoside with no glycosidic modification at position 3 + 2 D-glucopyranose  (CCO-CYTOSOL)
   Genes: PENSP13T00000004500

513. E3 component of alpha-ketoacid dehydrogenase complexes (1.8.1.4-RXN)
   a [lipoyl-carrier protein] N6-dihydrolipoyl-L-lysine + NAD+ -> NADH + H+ + a [lipoyl-carrier protein]-N6-lipoyl-L-lysine  (CCO-CYTOSOL)
   Genes: PENSP13T00000007543

514. L-homoserine:NADP+ oxidoreductase (r0621)
   NADPH + L-aspartate-semialdehyde -> L-homoserine + NADP+  (CCO-CYTOSOL)
   Genes: PENSP13T00000001753

515. no name RXN-16761 (RXN-16761)
   dolichyl diphosphooligosaccharide + a [protein]-L-asparagine <-> a [glycoprotein]-L-asparagine-[oligosaccharide] + a dolichyl diphosphate + H+  (CCO-RGH-ER-LUM)
   Genes: PENSP13T00000001962

516. no name _3.5.1.52-RXN (3.5.1.52-RXN)
   a [protein]-N4-(N-acetyl-beta-D-glucosaminyl)-L-asparagine + H2O <-> a [protein]-L-aspartate + N-acetyl-beta-glucosaminylamine + H+  (CCO-CYTOSOL)
   Genes: PENSP13T00000006863

517. ATP:1-phosphatidyl-1D-myo-inositol 3-phosphotransferase (r0539)
   an L-1-phosphatidyl-inositol + ATP -> a 1-phosphatidyl-1D-myo-inositol 3-phosphate + ADP  (CCO-CYTOSOL)
   Genes: PENSP13T00000002496

518. [1,4-(N-Acetyl-beta-D-glucosaminyl)]n glycanohydrolase (r0321)
   chitin + H2O -> N-acetyl-D-glucosamine  (CCO-EXTRACELLULAR)
   Genes: PENSP13T00000002149 or PENSP13T00000006208

519. L-glutamate:tRNA(Glu) ligase (AMP-forming) (r0772)
   ATP + transfer RNA + L-glutamate -> an L-glutamyl-[tRNAGlu] + AMP + diphosphate  (CCO-MIT-LUM)
   Genes: PENSP13T00000002569

520. lactose galactohydrolase (r0240)
   H2O + alpha-lactose -> alpha-D-glucopyranose + beta-D-galactose  (CCO-CYTOSOL)
   Genes: PENSP13T00000001991 or PENSP13T00000002978 or PENSP13T00000009849 or PENSP13T00000010047

521. ATP:alpha-D-glucose 6-phosphotransferase (r0004)
   ATP + alpha-D-glucopyranose -> ADP + alpha-D-glucose 6-phosphate  (CCO-CYTOSOL)
   Genes: PENSP13T00000003796

522. glucose-6-phosphate 1-dehydrogenase (r0027)
   alpha-D-glucose 6-phosphate + NADP+ -> 6-phospho D-glucono-1,5-lactone + NADPH  (CCO-CYTOSOL)
   Genes: PENSP13T00000003577 or PENSP13T00000004707

523. alpha-D-glucose 1-phosphate 1,6-phosphomutase (r0229)
   alpha-D-glucopyranose 1-phosphate <-> alpha-D-glucose 6-phosphate  (CCO-CYTOSOL)
   Genes: PENSP13T00000002668

524. 1D-myo-inositol-3-phosphate lyase (isomerizing) (r0531)
   alpha-D-glucose 6-phosphate -> 1D-myo-inositol 3-monophosphate  (CCO-CYTOSOL)
   Genes: PENSP13T00000000538

525. alpha-D-glucose 6-phosphate ketol-isomerase (r0006)
   alpha-D-glucose 6-phosphate <-> beta-D-fructofuranose 6-phosphate  (CCO-CYTOSOL)
   Genes: PENSP13T00000003545

526. glucosamine-fructose-6-phosphate aminotransferase (r0557)
   beta-D-fructofuranose 6-phosphate + L-glutamine -> L-glutamate + alpha-D-glucosamine 6-phosphate  (CCO-CYTOSOL)
   Genes: PENSP13T00000006076

527. beta-D-glucose 6-phosphate ketol-isomerase (r0007)
   beta-D-fructofuranose 6-phosphate <-> beta-D-glucose 6-phosphate  (CCO-CYTOSOL)
   Genes: PENSP13T00000003545

528. D-mannose-6-phosphate aldose-ketose-isomerase (r0178)
   beta-D-fructofuranose 6-phosphate <-> alpha-D-mannopyranose 6-phosphate  (CCO-CYTOSOL)
   Genes: PENSP13T00000003563

529. no name ENZRXN-22046 (RXN-14815)
   alpha-D-mannopyranose 6-phosphate <-> beta-D-mannopyranose 6-phosphate  (CCO-CYTOSOL)
   Genes: PENSP13T00000003492

530. D-mannose 6-phosphate 1,6-phosphomutase (r0184)
   alpha-D-mannose 1-phosphate <-> alpha-D-mannopyranose 6-phosphate  (CCO-CYTOSOL)
   Genes: PENSP13T00000008452

531. galactitol:NADP+ 1-oxidoreductase (r0224)
   beta-D-galactose + NADPH <-> NADP+ + galactitol  (CCO-CYTOSOL)
   Genes: PENSP13T00000000307

532. D-galactose:oxygen 6-oxidoreductase (r0233)
   oxygen + H2O + beta-D-galactose -> hydrogen peroxide + D-galactonate  (CCO-CYTOSOL)
   Genes: PENSP13T00000004943 or PENSP13T00000006398 or PENSP13T00000007062

533. no name ENZRXN3O-11176 (LYSOPHOSPHOLIPASE-RXN)
   H2O + a 1-acyl-sn-glycero-3-phosphocholine -> sn-glycero-3-phosphocholine + a carboxylate + H+  (CCO-PERI-BAC)
   Genes: PENSP13T00000001511

534. no name ENZRXN-22986 (RXN-15722)
   2-dimethylbutanoyl-S-methyl-mercaptopropanoate + monacolin J acid <-> methyl-mercaptopropanoate + simvastatin acid  (CCO-CYTOSOL)
   Genes: PENSP13T00000007179

535. no name TREHALAPERI-ENZRXN (TREHALA-RXN_2)
   alpha,alpha-trehalose + H2O -> beta-D-glucopyranose + alpha-D-glucopyranose  (CCO-CYTOSOL)
   Genes: PENSP13T00000001140

536. no name GLY-X-CARBOXYPEPTIDASE-RXN (GLY-X-CARBOXYPEPTIDASE-RXN)
   H2O + a peptide with a penultimate glycine -> a peptide with a C-terminal glycine + an amino acid  (CCO-CYTOSOL)
   Genes: PENSP13T00000000001 or PENSP13T00000001068

537. no name _3.4.24.57-RXN (3.4.24.57-RXN)
   a O-sialoglycoprotein + H2O -> a peptide  (CCO-CYTOSOL)
   Genes: PENSP13T00000008329

538. no name ENZRXN-23990 (RXN-16823)
   hydrogen peroxide + indole -> indolin-2-one + H2O  (CCO-CYTOSOL)
   Genes: PENSP13T00000010443

539. no name _2.7.11.6-RXN (2.7.11.6-RXN)
   ATP + [tyrosine-3-monooxygenase] <-> ADP + phosphorylated [tyrosine-3-monooxygenase]  (CCO-CYTOSOL)
   Genes: PENSP13T00000004342 or PENSP13T00000008275 or PENSP13T00000010175

540. no name ENZRXN-13394 (NADPYROPHOSPHAT-RXN_1)
   H2O + NAD+ -> 2 H+ + beta-nicotinamide D-ribonucleotide + AMP  (CCO-PERI-BAC)
   Genes: PENSP13T00000008876

541. no name RXN-14549 (RXN-14549)
   adenine2142 in 25S rRNA + S-adenosyl-L-methionine -> S-adenosyl-L-homocysteine + H+ + N1-methyladenine2142 in 25S rRNA  (CCO-CYTOSOL)
   Genes: PENSP13T00000007619

542. no name ENZRXN0-6430 (RXN0-5292_1)
   dCMP + H2O -> phosphate + 2'-deoxycytidine  (CCO-PERI-BAC)
   Genes: PENSP13T00000001246 or PENSP13T00000008110

543. no name RXN-12826 (RXN-12826)
   H2O + a 5'-(N7-methyl 5'-triphosphoguanosine)-(purine-ribonucleotide)-[mRNA] <-> N7-methylguanosine 5'-phosphate + a 5'-diphospho-purine-[mRNA] + 2 H+  (CCO-CYTOSOL)
   Genes: PENSP13T00000005289

544. no name ENZRXN-23489 (RXN-16248)
   naringin + H2O <-> prunin + beta-L-rhamnopyranose  (CCO-CYTOSOL)
   Genes: PENSP13T00000005435 or PENSP13T00000008036

545. no name ENZRXN-23490 (RXN-16249)
   hesperidin + H2O <-> hesperitin-7-O-beta-D-glucoside + beta-L-rhamnopyranose  (CCO-CYTOSOL)
   Genes: PENSP13T00000005435 or PENSP13T00000008036

546. no name ENZRXN-23488 (RXN-16250)
   H2O + p-nitrophenyl-alpha-L-rhamnopyranoside <-> 4-nitrophenol + H+ + beta-L-rhamnopyranose  (CCO-CYTOSOL)
   Genes: PENSP13T00000005435 or PENSP13T00000008036

547. no name _3.6.1.24-RXN (3.6.1.24-RXN)
   H2O + a p-nitrophenyl 5'-nucleotide <-> 2 H+ + a nucleoside 5'-monophosphate + 4-nitrophenol  (CCO-CYTOSOL)
   Genes: PENSP13T00000002402 or PENSP13T00000004918 or PENSP13T00000006160

548. UDP-glucuronosyltransferase (r0174)
   UDP-alpha-D-glucuronate -> UDP + a beta-D-glucuronoside  (CCO-CYTOSOL)
   Genes: PENSP13T00000005951

549. beta-glucuronidase (r0161)
   a beta-D-glucuronoside -> D-glucopyranuronate  (CCO-CYTOSOL)
   Genes: PENSP13T00000001166

550. no name ENZRXN0-8169 (RXN0-5185_2)
   D-gluconate 6-phosphate + H2O -> phosphate + D-gluconate  (CCO-CYTOSOL)
   Genes: PENSP13T00000003533

551. no name ENZRXN66-1475 (CARNITINE-O-ACETYLTRANSFERASE-RXN)
   O-acetylcarnitine + CoA -> acetyl-CoA + L-carnitine  (CCO-CYTOSOL)
   Genes: PENSP13T00000002503

552. carnitine O-acetyltransferase (r1105)
   propanoyl-CoA + L-carnitine <-> CoA + an O-acyl-L-carnitine  (CCO-CYTOSOL)
   Genes: PENSP13T00000002503 or PENSP13T00000004744

553. carnitine O-acetyltransferase (r1096)
   L-carnitine + stearoyl-CoA <-> stearoylcarnitine + CoA  (CCO-CYTOSOL)
   Genes: PENSP13T00000002503 or PENSP13T00000004744

554. carnitine O-acetyltransferase (r1077)
   lauroyl-CoA + L-carnitine <-> lauroylcarnitine + CoA  (CCO-CYTOSOL)
   Genes: PENSP13T00000002503 or PENSP13T00000004744

555. carnitine O-acetyltransferase (r1072)
   decanoyl-CoA + L-carnitine <-> decanoylcarnitine + CoA  (CCO-CYTOSOL)
   Genes: PENSP13T00000002503 or PENSP13T00000004744

556. no name CARNITINE-O-OCTANOYLTRANSFERASE-RXN (CARNITINE-O-OCTANOYLTRANSFERASE-RXN)
   L-carnitine + octanoyl-CoA <-> L-octanoylcarnitine + CoA  (CCO-CYTOSOL)
   Genes: PENSP13T00000002503 or PENSP13T00000002730 or PENSP13T00000004744

557. Aliphatic-amine oxidase (AMINEOXID-RXN_2)
   an aliphatic amine + oxygen + H2O -> ammonium + an aldehyde + hydrogen peroxide  (CCO-CYTOSOL)
   Genes: PENSP13T00000003928

558. no name URACIL-5-CARBOXYLATE-DECARBOXYLASE-RXN (URACIL-5-CARBOXYLATE-DECARBOXYLASE-RXN)
   uracil 5-carboxylate + H+ <-> uracil + CO2  (CCO-CYTOSOL)
   Genes: PENSP13T00000005651

559. no name ENZRXN66-19600 (RXN66-484)
   ATP + CoA + pristanate -> diphosphate + AMP + pristanoyl-CoA  (CCO-CYTOSOL)
   Genes: PENSP13T00000003830 or PENSP13T00000006445 or PENSP13T00000008129

560. no name RXN-14636 (RXN-14636)
   (3S)-3-hydroxy-L-arginine <-> H+ + H2O + (2S,3R)-capreo-mycidine 5  (CCO-CYTOSOL)
   Genes: PENSP13T00000002057 or PENSP13T00000002430 or PENSP13T00000004548 or PENSP13T00000006593

561. no name ENZRXN0-7211 (PROTOHEMEFERROCHELAT-RXN_2)
   protoporphyrin IX + Fe2+ -> 2 H+ + ferroheme b  (CCO-PERI-BAC)
   Genes: PENSP13T00000005238

562. no name ENZRXN0-3941 (3.4.21.89-RXN)
   a peptide with a leader sequence + H2O -> a peptide + a leader sequence  (CCO-CYTOSOL)
   Genes: PENSP13T00000010126

563. 5-methyltetrahydrofolate:L-homocysteine S-methyltransferase (r0598)
   an N5-methyl-tetrahydrofolate + L-homocysteine -> tetrahydropteroyl mono-L-glutamate + L-methionine  (CCO-CYTOSOL)
   Genes: PENSP13T00000007447

564. no name ENZRXN-17504 (BENZOATE-4-MONOOXYGENASE-RXN)
   H+ + oxygen + NADPH + benzoate -> H2O + NADP+ + 4-hydroxybenzoate_CCO-CYTOSOL  (CCO-CYTOSOL)
   Genes: PENSP13T00000008332

565. no name ENZRXN-20156 (RXN-11368)
   4-hydroxybenzoate_CCO-CYTOSOL + an isoprenoid diphosphate <-> a 4-hydroxy-3-polyprenylbenzoate + diphosphate  (CCO-CYTOSOL)
   Genes: PENSP13T00000010344

566. polyisopentenylpyrolinate:4-hydroxybenzoate nonaprenyltransferase (r0506)
   an all-trans-polyisoprenyl diphosphate + 4-hydroxybenzoate_CCO-CYTOSOL -> a 4-hydroxy-3-polyprenylbenzoate + diphosphate  (CCO-CYTOSOL)
   Genes: PENSP13T00000010344

567. no name S-2-HYDROXY-ACID-OXIDASE-RXN (S-2-HYDROXY-ACID-OXIDASE-RXN)
   an (S)-2-hydroxyacid + oxygen -> a 2-oxo carboxylate + hydrogen peroxide  (CCO-CYTOSOL)
   Genes: PENSP13T00000003930

568. no name ENZRXNT9-2221 (ADENYL-KIN-RXN_2)
   AMP + ATP -> 2 ADP  (CCO-CYTOSOL)
   Genes: PENSP13T00000000732

569. no name ENZRXN0-7604 (RXN0-7010)
   glutathione + GS-methylhydroquinone -> glutathione disulfide + methyl-p-hydroquinone  (CCO-CYTOSOL)
   Genes: PENSP13T00000002377 or PENSP13T00000003193 or PENSP13T00000003484

570. no name RXN-15419 (RXN-15419)
   L-tyrosine + dimethylallyl diphosphate <-> 4-O-dimethylallyl-L-tyrosine + diphosphate  (CCO-CYTOSOL)
   Genes: PENSP13T00000008206

571. no name ENZRXN-24338 (RXN-17175)
   phenazine-1-carboxylate + 2 H+ + oxygen + NADH <-> phenazin-1-ol + NAD+ + CO2 + H2O  (CCO-CYTOSOL)
   Genes: PENSP13T00000006274

572. no name ENZRXN0-7734 (RXN-14142_2)
   dGMP + H2O -> 2'-deoxyguanosine + phosphate  (CCO-PERI-BAC)
   Genes: PENSP13T00000001246 or PENSP13T00000008110

573. no name RXN-11634 (RXN-11634)
   an adenine1779/adenine1780 in 18S rRNA + 4 S-adenosyl-L-methionine -> 4 S-adenosyl-L-homocysteine + 4 H+ + an N6-dimethyladenine1779/N6-dimethyladenine1780 in 18S rRNA  (CCO-CYTOSOL)
   Genes: PENSP13T00000005555

574. no name ENZRXN-22047 (RXN-14816)
   alpha-D-galactose 6-phosphate <-> beta-D-galactose 6-phosphate  (CCO-CYTOSOL)
   Genes: PENSP13T00000003492

575. no name ENZRXN-12099 (L-IDITOL-2-DEHYDROGENASE-RXN)
   NAD+ + L-iditol <-> H+ + NADH + keto-L-sorbose  (CCO-CYTOSOL)
   Genes: PENSP13T00000006456

576. D-sorbitol dehydrogenase (acceptor) (r0177)
   keto-L-sorbose + NADH -> NAD+ + D-sorbitol  (CCO-CYTOSOL)
   Genes: PENSP13T00000006456

577. propanoyl-CoA:carbon-dioxide ligase (ADP-forming) (r0078)
   ATP + H2O + CO2 + propanoyl-CoA -> phosphate + (S)-methylmalonyl-CoA + ADP  (CCO-CYTOSOL)
   Genes: PENSP13T00000010271

578. no name BENZOIN-ALDOLASE-RXN (BENZOIN-ALDOLASE-RXN)
   benzoin <-> 2 benzaldehyde  (CCO-CYTOSOL)
   Genes: PENSP13T00000001256

579. glycine:lipoylprotein oxidoreductase (decarboxylating and acceptor-aminomethylating) (r0634)
   a [glycine-cleavage complex H protein] N6-lipoyl-L-lysine + glycine -> a [glycine-cleavage complex H protein] N6-aminomethyldihydrolipoyl-L-lysine + CO2 mitochondrial  (CCO-MIT-LUM)
   Genes: PENSP13T00000004786

580. no name ENZRXN66-1226 (PSERPHOSPHA-RXN)
   L(or D)-O-phosphoserine + H2O + H+ -> phosphate + serine  (CCO-CYTOSOL)
   Genes: PENSP13T00000002262

581. cellulose 1,4-beta-cellobiosidase (r0202)
   6 cellulose -> 2 beta-D-cellobiose + 2 D-glucopyranose  (CCO-EXTRACELLULAR)
   Genes: PENSP13T00000003477 or PENSP13T00000008724

582. cellobiose dehydrogenase (r0223)
   cellobiono-1,5-lactone <-> oxygen + beta-D-cellobiose  (CCO-EXTRACELLULAR)
   Genes: PENSP13T00000005887

583. beta-glucosidase (r0204)
   H2O + beta-D-cellobiose -> 2 beta-D-glucopyranose  (CCO-EXTRACELLULAR)
   Genes: PENSP13T00000000390

584. endoglucanase (r0201)
   beta-D-cellobiose -> H2O + 2 a 1,3-beta-D-glucan  (CCO-EXTRACELLULAR)
   Genes: PENSP13T00000001346

585. 1,3-beta-glucan glucohydrolase (r0215)
   H2O + a 1,3-beta-D-glucan -> alpha-D-glucopyranose  (CCO-EXTRACELLULAR)
   Genes: PENSP13T00000002832

586. no name _3.4.14.9-RXN (3.4.14.9-RXN)
   H2O + a polypeptide -> a tripeptide + a peptide  (CCO-CYTOSOL)
   Genes: PENSP13T00000005311

587. sphingosine hydroxylase/ syringomycin response protein 2 (r0261)
   NADPH + D-erythro-sphinganine + oxygen -> NADP+ + phytosphingosine  (CCO-CYTOSOL)
   Genes: PENSP13T00000007338

588. ceramide synthase (r0267)
   stearoyl-CoA + phytosphingosine -> CoA + cerebrin 1 (comp. A)  (CCO-CYTOSOL)
   Genes: PENSP13T00000001686

589. no name ENZRXN3O-935 (CERAMIDASE-YEAST-RXN)
   a (2'R)-2'-hydroxy-phytoceramide + H2O <-> phytosphingosine + a (2R)-2-hydroxy fatty acid  (CCO-CYTOSOL)
   Genes: PENSP13T00000002051 or PENSP13T00000006063 or PENSP13T00000007874

590. no name ENZRXN3O-11521 (RXN-15843)
   S-adenosyl-L-methionine + a cytosine2870 in 25S rRNA -> a 5-methylcytosine2870 in 25S rRNA + S-adenosyl-L-homocysteine + H+  (CCO-CYTOSOL)
   Genes: PENSP13T00000002061

591. no name ENZRXN-13016 (THIOSULFATE-SULFURTRANSFERASE-RXN_1)
   thiosulfate + hydrogen cyanide -> sulfite + 2 H+ + thiocyanate  (CCO-CYTOSOL)
   Genes: PENSP13T00000007627

592. no name ENZRXN-12494 (RXN-3701)
   a [protein]-L-cysteine + geranylgeranyl diphosphate <-> a [protein]-S-geranylgeranyl-L-cysteine + diphosphate  (CCO-CYTOSOL)
   Genes: (PENSP13T00000005522) and (PENSP13T00000000106)

593. C-4 methyl sterol oxidase (r1130)
   episterol + oxygen + NADPH -> ergosta-5,7,24(28)-trien-3beta-ol + NADP+ + 2 H2O  (CCO-CYTOSOL)
   Genes: PENSP13T00000005026 or PENSP13T00000006810

594. no name ENZRXN3O-233 (RXN3O-227)
   NADPH + ergosta-5,7,24(28)-trien-3beta-ol + oxygen + H+ -> ergosta-5,7,22,24(28)-tetraen-3-beta-ol + 2 H2O + NADP+  (CCO-CYTOSOL)
   Genes: PENSP13T00000001956 or PENSP13T00000004398

595. no name _3.4.14.4-RXN (3.4.14.4-RXN)
   an oligopeptide + H2O -> a dipeptide + a peptide  (CCO-CYTOSOL)
   Genes: PENSP13T00000005158

596. no name ENZRXN66-2164 (3.4.13.19-RXN)
   H2O + a dipeptide -> 2 a standard alpha amino acid  (CCO-CYTOSOL)
   Genes: PENSP13T00000007752

597. no name ENZRXN-12493 (2.5.1.58-RXN)
   a [protein]-L-cysteine + (2E,6E)-farnesyl diphosphate <-> diphosphate + a [protein] S-farnesyl-L-cysteine  (CCO-CYTOSOL)
   Genes: (PENSP13T00000001549) and (PENSP13T00000000106)

598. long-chain-fatty-acid--CoA ligase 2 (r1017)
   arachidate + ATP + CoA -> AMP + icosanoyl-CoA + diphosphate  (CCO-PERI-BAC)
   Genes: PENSP13T00000000771 or PENSP13T00000005425

599. peroxisomal fatty-acyl coenzyme A oxidase (r0974)
   oxygen + icosanoyl-CoA -> hydrogen peroxide + trans-C20-2-enoyl-CoA  (CCO-PERI-BAC)
   Genes: PENSP13T00000004193 or PENSP13T00000007046

600. enoyl-CoA hydratase (r0976)
   trans-C20-2-enoyl-CoA + H2O -> 3-hydroxyicosanoyl-CoA  (CCO-PERI-BAC)
   Genes: PENSP13T00000003106

601. 3-hydroxyacyl-CoA dehydrogenase (r0978)
   3-hydroxyicosanoyl-CoA + NAD+ -> 3-oxoicosanoyl-CoA + NADH  (CCO-PERI-BAC)
   Genes: PENSP13T00000005560

602. acetyl-CoA C-acyltransferase (r0980)
   CoA + 3-oxoicosanoyl-CoA -> stearoyl-CoA + acetyl-CoA  (CCO-PERI-BAC)
   Genes: PENSP13T00000003139 or PENSP13T00000009044

603. peroxisomal fatty-acyl coenzyme A oxidase (r0973)
   oxygen + stearoyl-CoA -> hydrogen peroxide + trans-octadec-2-enoyl-CoA  (CCO-PERI-BAC)
   Genes: PENSP13T00000004193 or PENSP13T00000007046

604. enoyl-CoA hydratase (r0975)
   H2O + trans-octadec-2-enoyl-CoA -> (S)-3-hydroxy-stearoyl-CoA  (CCO-PERI-BAC)
   Genes: PENSP13T00000003106

605. 3-hydroxyacyl-CoA dehydrogenase (r0977)
   NAD+ + (S)-3-hydroxy-stearoyl-CoA -> NADH + 3-oxo-stearoyl-CoA  (CCO-PERI-BAC)
   Genes: PENSP13T00000005560

606. acetyl-CoA C-acyltransferase (r0979)
   3-oxo-stearoyl-CoA + CoA -> acetyl-CoA + palmitoyl-CoA  (CCO-PERI-BAC)
   Genes: PENSP13T00000003139 or PENSP13T00000009044

607. peroxisomal fatty-acyl coenzyme A oxidase (r0981)
   oxygen + palmitoyl-CoA -> hydrogen peroxide + trans-hexadec-2-enoyl-CoA  (CCO-PERI-BAC)
   Genes: PENSP13T00000004193 or PENSP13T00000007046

608. no name SARCOX-ENZRXN (RXN0-301)
   N-methyl-L-tryptophan + oxygen + H2O -> hydrogen peroxide + formaldehyde + L-tryptophan  (CCO-CYTOSOL)
   Genes: PENSP13T00000002754 or PENSP13T00000006376

609. L-tryptophan -tRNA(Trp) ligase (AMP-forming) (r0790)
   ATP + transfer RNA + L-tryptophan -> AMP + an L-tryptophanyl-[tRNAtrp] + diphosphate  (CCO-CYTOSOL)
   Genes: PENSP13T00000004578

610. no name ENZRXN-16491 (RXN-10465)
   H2O + oxygen + N1-acetylspermine -> propane-1,3-diamine + hydrogen peroxide + N-(3-acetamidopropyl)-4-aminobutanal  (CCO-CYTOSOL)
   Genes: PENSP13T00000007414 or PENSP13T00000008791

611. no name RXN-13323 (RXN-13323)
   2 2-cis,6-trans,10-trans-geranylgeranyl diphosphate <-> 2 diphosphate + 15-cis-phytoene  (CCO-CYTOSOL)
   Genes: PENSP13T00000010308

612. no name _3.5.5.5-RXN (3.5.5.5-RXN)
   2 H2O + 4-chlorophenylacetonitrile <-> 4-chlorophenylacetate + ammonium  (CCO-CYTOSOL)
   Genes: PENSP13T00000000662

613. CDP-diacylglycerol:phosphatidylglycerol 3-phosphatidyltransferase (r0301)
   a CDP-diacylglycerol + an L-1-phosphatidyl-sn-glycerol -> a cardiolipin + CMP  (CCO-CYTOSOL)
   Genes: PENSP13T00000005771

614. no name SCYTALONE-DEHYDRATASE-RXN (SCYTALONE-DEHYDRATASE-RXN)
   scytalone <-> 1,3,8-naphthalenetriol + H2O  (CCO-CYTOSOL)
   Genes: PENSP13T00000004694

615. no name ENZRXN-15114 (RXN-9565)
   NADPH + (2E)-2-butylidene-4-hydroxy-5-methyl-3(2H)-furanone + H+ -> 2-butyl-4-hydroxy-5-methyl-3(2H)-furanone + NADP+  (CCO-CYTOSOL)
   Genes: PENSP13T00000000503 or PENSP13T00000006132

616. no name _5.1.1.16-RXN (5.1.1.16-RXN)
   a [protein]-L-serine <-> a [protein]-D-serine  (CCO-CYTOSOL)
   Genes: PENSP13T00000007813

617. no name ENZRXN0-7211 (PROTOHEMEFERROCHELAT-RXN_1)
   protoporphyrin IX + Fe+2 mit -> 2 H+ + PROTOHEME_CCO-MIT-LUM no name  (CCO-MIT-LUM)

618. no name (r0479)
   PROTOHEME_CCO-MIT-LUM no name -> heme o  (CCO-MIT-LUM)

619. cytochrome oxidase assembly factor COX15 (r0480)
   heme o -> CPD-13734_CCO-MIT-LUM no name  (CCO-MIT-LUM)

620. no name ENZRXN-24658 (RXN-17525)
   NADP+ + (R)-2-hydroxy-4-methylpentanoate <-> 4-methyl-2-oxopentanoate + NADPH + H+  (CCO-CYTOSOL)
   Genes: PENSP13T00000005923

621. D-xylose xylohydrolase (r0220)
   H2O + xylan -> D-xylopyranose  (CCO-EXTRACELLULAR)
   Genes: PENSP13T00000003430

622. no name ENZRXN-19194 (RXN-12377)
   2 S-adenosyl-L-methionine + a guanine26 in tRNA -> 2 S-adenosyl-L-homocysteine + 2 H+ + an N2dimethylguanine26 in tRNA  (CCO-CYTOSOL)
   Genes: PENSP13T00000000177

623. no name ENZRXN-20097 (LACCASE-RXN)
   oxygen + 4 a benzenediol -> 2 H2O + 4 a benzosemiquinone  (CCO-CYTOSOL)
   Genes: PENSP13T00000005235 or PENSP13T00000006048 or PENSP13T00000007091 or PENSP13T00000008390

624. C-5 sterol desaturase (ERG3) (r1123)
   episterol + oxygen + NADPH -> 2 H2O + NADP+ + ergosta-5,7,24(28)-trien-3beta-ol  (CCO-CYTOSOL)
   Genes: PENSP13T00000009778